One subsystem of Worm-GEM, a genome-scale metabolic model of Caenorhabditis elegans, version 2.1.0: 4 reactions and 3 genes.

- H+ + pyruvate + thiamin-PP → 2-(alpha-hydroxyethyl)thiamine-diphosphate + CO2 in the mitochondria. pyruvate:thiamin diphosphate acetaldehydetransferase (decarboxylating) (EC 1.2.4.1), encoded by pdha-1 and pdhb-1.
- H2O + thiamin-P → Pi + thiamin in the cytosol. thiamin monophosphate phosphohydrolase, no gene assigned.
- ATP + thiamin → AMP + H+ + thiamin-PP in the cytosol. ATP:thiamine diphosphotransferase (EC 2.7.6.2), encoded by tpk-1.
- ATP + thiamin-PP → ADP + thiamin-PPP in the cytosol. ATP:thiamine-diphosphate phosphotransferase (EC 2.7.6.2), encoded by tpk-1.

Genes: tpk-1, pdha-1, pdhb-1

Subsystem: Thiamine metabolism